A KEGG organism pathway
Organism: Pseudoxanthomonas suwonensis 11-1 (Prokaryotes > Bacteria > other Gammaproteobacteria > Pseudoxanthomonas)
Derived from the reference map by orthology, which does not show that the pathway is active here.

Interactions and regulation (reference wiring, genes placed by orthology):
- Key: -> activation, -| inhibition, => induced expression, =| repressed expression, --- binding, -+- dissociation, ..> indirect effect, -/- lost interaction, ... state change.
- Psesu_1470 [cheA]/Psesu_1477 [cheA] -> Psesu_1471 [cheY]/Psesu_1479 [cheY]/Psesu_2116 [cheY]; Psesu_1460 [cheB]/Psesu_2899 [cheB]; Psesu_1522 [cheV] (phosphorylation)
- Psesu_1460 [cheB]/Psesu_2899 [cheB] -> Psesu_0059 [mcp] group (Psesu_0059 [mcp], Psesu_0449 [mcp], Psesu_1463 [mcp], Psesu_1465 [mcp], Psesu_1466 [mcp], Psesu_1530 [mcp]) (demethylation, inhibition)
- Psesu_0059 [mcp] group -> the complex of Psesu_1468 [cheW]/Psesu_1473 [cheW] + Psesu_1470 [cheA]/Psesu_1477 [cheA]
- Psesu_1471 [cheY]/Psesu_1479 [cheY]/Psesu_2116 [cheY] ..> the complex of Psesu_1489 [fliN] + Psesu_1490 [fliM] + Psesu_1496 [fliG]
- the complex of Psesu_1489 [fliN] + Psesu_1490 [fliM] + Psesu_1496 [fliG] ..> the complex of Psesu_1476 [motA] + Psesu_1475 [motB]
- Psesu_1461 [cheD] -> Psesu_0059 [mcp] group
- Psesu_1462 [cheR]/Psesu_2898 [cheR] -> Psesu_0059 [mcp] group (methylation, inhibition)
- Psesu_1478 [cheZ] -| Psesu_1471 [cheY]/Psesu_1479 [cheY]/Psesu_2116 [cheY] (dephosphorylation)
- Psesu_1489 [fliN] -| Psesu_1471 [cheY]/Psesu_1479 [cheY]/Psesu_2116 [cheY] (dephosphorylation)

Genes:
- Psesu_0059: methyl-accepting chemotaxis sensory transducer [K03406]
- Psesu_0449: methyl-accepting chemotaxis sensory transducer [K03406]
- Psesu_1463: methyl-accepting chemotaxis sensory transducer [K03406]
- Psesu_1465: methyl-accepting chemotaxis sensory transducer with Cache sensor [K03406]
- Psesu_1466: methyl-accepting chemotaxis sensory transducer with Pas/Pac sensor [K03406]
- Psesu_1530: methyl-accepting chemotaxis sensory transducer [K03406]
- Psesu_1470: CheA signal transduction histidine kinase [K03407; EC 2.7.13.3]
- Psesu_1477: CheA signal transduction histidine kinase [K03407; EC 2.7.13.3]
- Psesu_1468: CheW protein [K03408]
- Psesu_1473: CheW protein [K03408]
- Psesu_1471: response regulator receiver protein [K03413]
- Psesu_1479: response regulator receiver protein [K03413]
- Psesu_2116: response regulator receiver protein [K03413]
- Psesu_1478: putative chemotaxis phosphatase, CheZ [K03414]
- Psesu_1460: response regulator receiver modulated CheB methylesterase [K03412; EC 3.1.1.61, 3.5.1.44]
- Psesu_2899: CheB methylesterase [K03412; EC 3.1.1.61, 3.5.1.44]
- Psesu_1522: response regulator receiver modulated CheW protein [K03415]
- Psesu_1461: CheD [K03411; EC 3.5.1.44]
- Psesu_1462: MCP methyltransferase, CheR-type [K00575; EC 2.1.1.80]
- Psesu_2898: MCP methyltransferase, CheR-type [K00575; EC 2.1.1.80]
- Psesu_1496: flagellar motor switch protein FliG [K02410]
- Psesu_1490: flagellar motor switch protein FliM [K02416]
- Psesu_1489: flagellar motor switch protein FliN [K02417]
- Psesu_1476: MotA/TolQ/ExbB proton channel [K02556]
- Psesu_1475: OmpA/MotB domain protein [K02557]

The pathway described above: Bacterial chemotaxis - Pseudoxanthomonas suwonensis 11-1
KEGG pathway psu02030
Class: Cellular Processes > Cell motility
